A KEGG organism pathway
Organism: Ruminococcus bicirculans (ex Wegman et al. 2014) (Prokaryotes > Bacteria > Clostridia > Ruminococcus)
Projected from a reference pathway through KEGG orthologs, so not all of it need apply to this organism.
Only part of this genome's gene assignments is listed here.

## Reaction sequence 1
1. L-Aspartate => 4-Phospho-L-aspartate. ATP + L-Aspartate <=> ADP + 4-Phospho-L-aspartate (R00480, EC 2.7.2.4). Catalysed by aspartate kinase: lysC (RBI_I00798).
2. 4-Phospho-L-aspartate => L-Aspartate 4-semialdehyde. L-Aspartate 4-semialdehyde + Orthophosphate + NADP+ <=> 4-Phospho-L-aspartate + NADPH + H+ (R02291, EC 1.2.1.11). Catalysed by aspartate-semialdehyde dehydrogenase: asd (RBI_II00229).
3. L-Aspartate 4-semialdehyde <=> L-Homoserine. L-Homoserine + NAD+ <=> L-Aspartate 4-semialdehyde + NADH + H+ (R01773, EC 1.1.1.3). Catalysed by homoserine dehydrogenase: hom (RBI_I01988). Alternatively: L-Homoserine + NADP+ <=> L-Aspartate 4-semialdehyde + NADPH + H+ (R01775, EC 1.1.1.3). Catalysed by homoserine dehydrogenase: hom.
4. L-Homoserine => O-Phospho-L-homoserine. ATP + L-Homoserine <=> ADP + O-Phospho-L-homoserine (R01771, EC 2.7.1.39). Catalysed by homoserine kinase: thrB (RBI_I01991); phosphoserine / homoserine phosphotransferase: thrH (RBI_I00817).
5. O-Phospho-L-homoserine => L-Threonine. O-Phospho-L-homoserine + H2O <=> L-Threonine + Orthophosphate (R01466, EC 4.2.3.1). Catalysed by threonine synthase: thrC (RBI_I01112).

## Reaction sequence 2
1. 3-Phospho-D-glycerate <=> 3-Phosphonooxypyruvate. 3-Phospho-D-glycerate + NAD+ <=> 3-Phosphonooxypyruvate + NADH + H+ (R01513, EC 1.1.1.95). Catalysed by D-3-phosphoglycerate dehydrogenase / 2-oxoglutarate reductase: serA (RBI_I01730).
2. 3-Phosphonooxypyruvate <=> O-Phospho-L-serine. O-Phospho-L-serine + 2-Oxoglutarate <=> 3-Phosphonooxypyruvate + L-Glutamate (R04173, EC 2.6.1.52). Catalysed by phosphoserine aminotransferase: serC (RBI_I01731).
3. O-Phospho-L-serine => L-Serine. O-Phospho-L-serine + H2O <=> L-Serine + Orthophosphate (R00582, EC 3.1.3.3). Catalysed by phosphoserine / homoserine phosphotransferase: thrH.

## Further reactions
* Glycine <=> L-Serine. 5,10-Methylenetetrahydrofolate + Glycine + H2O <=> Tetrahydrofolate + L-Serine (R00945, EC 2.1.2.1). Catalysed by glycine hydroxymethyltransferase: glyA (RBI_I01120).
* L-Serine => Pyruvate. L-Serine <=> Pyruvate + Ammonia (R00220, EC 4.3.1.19). Catalysed by threonine dehydratase: ilvA (RBI_I01661).
* Betaine aldehyde => Betaine. Betaine aldehyde + NAD+ + H2O <=> Betaine + NADH + 2 H+ (R02565, EC 1.2.1.8). Catalysed by betaine-aldehyde dehydrogenase: RBI_II00438.
* Betaine aldehyde => Betaine. Betaine aldehyde + NADP+ + H2O <=> Betaine + NADPH + 2 H+ (R02566, EC 1.2.1.8). Catalysed by betaine-aldehyde dehydrogenase: RBI_II00438.
* L-Threonine => 2-Oxobutanoate. L-Threonine <=> 2-Oxobutanoate + Ammonia (R00996, EC 4.3.1.19). Catalysed by threonine dehydratase: ilvA.
* L-Serine => Phosphatidylserine. CDP-diacylglycerol + L-Serine <=> CMP + Phosphatidylserine (R01800, EC 2.7.8.8). Catalysed by CDP-diacylglycerol---serine O-phosphatidyltransferase: pssA (RBI_I00573).
* L-Serine => L-Tryptophan. L-Serine + Indoleglycerol phosphate <=> L-Tryptophan + D-Glyceraldehyde 3-phosphate + H2O (R02722, EC 4.2.1.20). Catalysed by tryptophan synthase alpha chain: trpA (RBI_I01204); tryptophan synthase beta chain: trpB (RBI_I01205).
* D-Glycerate <=> Hydroxypyruvate. D-Glycerate + NAD+ <=> Hydroxypyruvate + NADH + H+ (R01388, EC 1.1.1.29). Catalysed by glycerate dehydrogenase: RBI_I00018.
* 2-Phospho-D-glycerate <=> 3-Phospho-D-glycerate (R01518, EC 5.4.2.12). Catalysed by 2,3-bisphosphoglycerate-independent phosphoglycerate mutase: gpmI (RBI_II00641).

This pathway is Glycine, serine and threonine metabolism - Ruminococcus bicirculans (ex Wegman et al. 2014).
KEGG pathway rus00260
Class: Metabolism > Amino acid metabolism

## Modules complete in this genome
* Serine biosynthesis, glycerate-3P => serine (M00020)
* Threonine biosynthesis, aspartate => homoserine => threonine (M00018)
